Pathway: Glutathione metabolism - Fructilactobacillus ixorae
KEGG pathway fix00480
Organism: Fructilactobacillus ixorae (Prokaryotes > Bacteria > Bacilli > Fructilactobacillus)
Projected from a reference pathway through KEGG orthologs, so not all of it need apply to this organism.
Class: Metabolism > Metabolism of other amino acids

Reactions:
L-Glutamate => gamma-L-Glutamyl-L-cysteine. ATP + L-Glutamate + L-Cysteine <=> ADP + Orthophosphate + gamma-L-Glutamyl-L-cysteine (R00894, EC 6.3.2.2). Catalysed by glutamate---cysteine ligase: M8332_03125.
NADPH + Glutathione disulfide => NADP+ + Glutathione. 2 Glutathione + NADP+ <=> Glutathione disulfide + NADPH + H+ (R00115, EC 1.8.1.7). Catalysed by glutathione reductase (NADPH): M8332_06350.
Glutathione => Glutathione disulfide. Hydrogen peroxide + 2 Glutathione <=> Glutathione disulfide + 2 H2O (R00274, EC 1.11.1.9). Catalysed by glutathione peroxidase: M8332_04955.
Cys-Gly => Glycine + L-Cysteine. Cys-Gly + H2O <=> L-Cysteine + Glycine (R00899, EC 3.4.11.2). Catalysed by aminopeptidase N: M8332_00145.
R-S-Cysteinylglycine => S-Substituted L-cysteine + Glycine. R-S-Cysteinylglycine + H2O <=> S-Substituted L-cysteine + Glycine (R04951, EC 3.4.11.2). Catalysed by aminopeptidase N: M8332_00145.
NADP+ => NADPH. 6-Phospho-D-gluconate + NADP+ <=> D-Ribulose 5-phosphate + CO2 + NADPH + H+ (R01528, EC 1.1.1.44). Catalysed by 6-phosphogluconate dehydrogenase: gndA (M8332_00345).
NADP+ => NADPH. beta-D-Glucose 6-phosphate + NADP+ <=> D-Glucono-1,5-lactone 6-phosphate + NADPH + H+ (R02736, EC 1.1.1.363, 1.1.1.49). Catalysed by glucose-6-phosphate 1-dehydrogenase: zwf (M8332_00350).
